Carbon metabolism in Lachancea thermotolerans (part 2 of 2)
Subsystem of ecModel_batch_improved (Yeast-Species-GEMs, ec_Lachancea_thermotolerans_GEM), a genome-scale metabolic model of Lachancea thermotolerans. It holds 206 reactions and 84 genes.

- H+ [mitochondrion] + L-glycine [mitochondrion] + lipoamide [mitochondrion] + 4.2801e-07 prot_C5DBI9 [cytoplasm] + 4.2801e-07 prot_C5DEC3 [cytoplasm] + 4.2801e-07 prot_C5DFY8 [cytoplasm] + 4.2801e-07 prot_C5E278 [cytoplasm] -> CO2 [mitochondrion] + S(8)-aminomethyldihydrolipoamide [mitochondrion]. glycine-cleavage complex (lipoamide) (No1), encoded by C5DFY8_LACTC and C5DEC3_LACTC and C5DBI9_LACTC and C5E278_LACTC.
- S(8)-aminomethyldihydrolipoamide [mitochondrion] + THF [mitochondrion] + 3.0899e-07 prot_C5DBI9 [cytoplasm] + 3.0899e-07 prot_C5DEC3 [cytoplasm] + 3.0899e-07 prot_C5DFY8 [cytoplasm] + 3.0899e-07 prot_C5E278 [cytoplasm] -> 5,10-methylenetetrahydrofolate [mitochondrion] + ammonium [mitochondrion] + dihydrolipoamide [mitochondrion]. glycine-cleavage system (lipoamide) (No1), encoded by C5DFY8_LACTC and C5DEC3_LACTC and C5DBI9_LACTC and C5E278_LACTC.
- 5,10-methylenetetrahydrofolate + H2O + L-glycine -> pmet_r_0503_REV in the mitochondrion. glycine hydroxymethyltransferase (reversible) (arm), encoded by C5DNN2_LACTC or C5E343_LACTC.
- 1.7581e-05 prot_C5DNN2 [cytoplasm] + pmet_r_0503_REV [mitochondrion] -> L-serine [mitochondrion] + THF [mitochondrion]. glycine hydroxymethyltransferase (reversible) (No1), encoded by C5DNN2_LACTC.
- L-serine + THF -> pmet_r_0503 in the mitochondrion. glycine hydroxymethyltransferase (arm), encoded by C5DNN2_LACTC or C5E343_LACTC.
- 1.8519e-05 prot_C5DNN2 [cytoplasm] + pmet_r_0503 [mitochondrion] -> 5,10-methylenetetrahydrofolate [mitochondrion] + H2O [mitochondrion] + L-glycine [mitochondrion]. glycine hydroxymethyltransferase (No1), encoded by C5DNN2_LACTC.
- L-glycine [mitochondrion] + NAD [mitochondrion] + THF [mitochondrion] + 3.0899e-07 prot_C5DBI9 [cytoplasm] + 3.0899e-07 prot_C5DEC3 [cytoplasm] + 3.0899e-07 prot_C5DFY8 [cytoplasm] + 3.0899e-07 prot_C5E278 [cytoplasm] -> 5,10-methylenetetrahydrofolate [mitochondrion] + ammonium [mitochondrion] + CO2 [mitochondrion] + NADH [mitochondrion]. glycine cleavage system (No1), encoded by C5DFY8_LACTC and C5DEC3_LACTC and C5DBI9_LACTC and C5E278_LACTC.
- H+ [mitochondrion] + L-glycine [mitochondrion] + lipoylprotein [mitochondrion] + 3.0899e-07 prot_C5DBI9 [cytoplasm] + 3.0899e-07 prot_C5DEC3 [cytoplasm] + 3.0899e-07 prot_C5DFY8 [cytoplasm] + 3.0899e-07 prot_C5E278 [cytoplasm] -> CO2 [mitochondrion] + S(8)-aminomethyldihydrolipoylprotein [mitochondrion]. glycine-cleavage complex (lipoylprotein) (No1), encoded by C5DFY8_LACTC and C5DEC3_LACTC and C5DBI9_LACTC and C5E278_LACTC.
- S(8)-aminomethyldihydrolipoylprotein [mitochondrion] + THF [mitochondrion] + 3.0899e-07 prot_C5DBI9 [cytoplasm] + 3.0899e-07 prot_C5DEC3 [cytoplasm] + 3.0899e-07 prot_C5DFY8 [cytoplasm] + 3.0899e-07 prot_C5E278 [cytoplasm] -> 5,10-methylenetetrahydrofolate [mitochondrion] + ammonium [mitochondrion] + dihydrolipoylprotein [mitochondrion]. glycine-cleavage complex (lipoylprotein) (No1), encoded by C5DFY8_LACTC and C5DEC3_LACTC and C5DBI9_LACTC and C5E278_LACTC.
- dihydrolipoylprotein [mitochondrion] + NAD [mitochondrion] + 3.0899e-07 prot_C5DBI9 [cytoplasm] + 3.0899e-07 prot_C5DEC3 [cytoplasm] + 3.0899e-07 prot_C5DFY8 [cytoplasm] + 3.0899e-07 prot_C5E278 [cytoplasm] -> H+ [mitochondrion] + lipoylprotein [mitochondrion] + NADH [mitochondrion]. glycine-cleavage complex (lipoylprotein) (No1), encoded by C5DFY8_LACTC and C5DEC3_LACTC and C5DBI9_LACTC and C5E278_LACTC.
- 1.8519e-05 prot_C5E343 [cytoplasm] + pmet_r_0503 [mitochondrion] -> 5,10-methylenetetrahydrofolate [mitochondrion] + H2O [mitochondrion] + L-glycine [mitochondrion]. glycine hydroxymethyltransferase (No2), encoded by C5E343_LACTC.
- 1.7581e-05 prot_C5E343 [cytoplasm] + pmet_r_0503_REV [mitochondrion] -> L-serine [mitochondrion] + THF [mitochondrion]. glycine hydroxymethyltransferase (reversible) (No2), encoded by C5E343_LACTC.
- 3.0899e-07 prot_C5DBI9 [cytoplasm] + pmet_r_0505 [mitochondrion] + 3.0899e-07 prot_C5DMI7 [cytoplasm] + 3.0899e-07 prot_C5DMW4 [cytoplasm] -> H+ [mitochondrion] + lipoamide [mitochondrion] + NADH [mitochondrion]. glycine-cleavage complex (lipoamide) (No2), encoded by C5DMW4_LACTC and C5DBI9_LACTC and C5DMI7_LACTC.
- ADP [mitochondrion] + phosphate [mitochondrion] + succinyl-CoA [mitochondrion] + 1.382e-06 prot_C5DLP8 [cytoplasm] + 1.382e-06 prot_C5E1Z5 [cytoplasm] -> ATP [mitochondrion] + CoA [mitochondrion] + succinate [mitochondrion]. succinate-CoA ligase (ADP-forming) (No1), encoded by C5E1Z5_LACTC and C5DLP8_LACTC.
- succinate [mitochondrion] + ubiquinone-6 [mitochondrion] + 1.6633e-06 prot_C5DGD0 [cytoplasm] + 1.6633e-06 prot_C5DHN3 [cytoplasm] + 1.6633e-06 prot_C5DL04 [cytoplasm] + 1.6633e-06 prot_C5DMB5 [cytoplasm] -> fumarate [mitochondrion] + ubiquinol-6 [mitochondrion]. succinate dehydrogenase (ubiquinone-6) (No1), encoded by C5DL04_LACTC and C5DMB5_LACTC and C5DGD0_LACTC and C5DHN3_LACTC.
- fumarate + H2O -> (S)-malate in the mitochondrion. fumarase (EC 4.2.1.2), encoded by C5DER4_LACTC.
- (S)-malate + NAD -> CO2 + NADH + pyruvate in the mitochondrion. malic enzyme (NAD) (EC 1.1.1.38), encoded by C5DGN4_LACTC.
- CoA [mitochondrion] + NAD [mitochondrion] + pyruvate [mitochondrion] + 3.9739e-06 prot_C5DBI9 [cytoplasm] + 3.9739e-06 prot_C5DCC4 [cytoplasm] + 3.9739e-06 prot_C5DMH5 [cytoplasm] + 3.9739e-06 prot_C5DN45 [cytoplasm] + 3.9739e-06 prot_C5E2N9 [cytoplasm] -> acetyl-CoA [mitochondrion] + CO2 [mitochondrion] + NADH [mitochondrion]. pyruvate dehydrogenase (No1), encoded by C5E2N9_LACTC and C5DN45_LACTC and C5DBI9_LACTC and C5DCC4_LACTC and C5DMH5_LACTC.
- (S)-malate + NADP(+) -> CO2 + NADPH + pyruvate in the mitochondrion. malic enzyme (NADP) (EC 1.1.1.38), encoded by C5DGN4_LACTC.
- (S)-malate -> fumarate + H2O in the mitochondrion. fumarase (reversible) (EC 4.2.1.2), encoded by C5DER4_LACTC.
- fumarate [mitochondrion] + ubiquinol-6 [mitochondrion] + 4.6296e-06 prot_C5DGD0 [cytoplasm] + 4.6296e-06 prot_C5DHN3 [cytoplasm] + 4.6296e-06 prot_C5DL04 [cytoplasm] + 4.6296e-06 prot_C5DMB5 [cytoplasm] -> succinate [mitochondrion] + ubiquinone-6 [mitochondrion]. succinate dehydrogenase (ubiquinone-6) (reversible) (No1), encoded by C5DL04_LACTC and C5DMB5_LACTC and C5DGD0_LACTC and C5DHN3_LACTC.
- (S)-malate [mitochondrion] + NAD [mitochondrion] + 1.5432e-05 prot_C5DDI2 [cytoplasm] -> H+ [mitochondrion] + NADH [mitochondrion] + oxaloacetate [mitochondrion]. malate dehydrogenase (No1), encoded by C5DDI2_LACTC.
- H+ [mitochondrion] + NADH [mitochondrion] + oxaloacetate [mitochondrion] + 6.101e-08 prot_C5DDI2 [cytoplasm] -> (S)-malate [mitochondrion] + NAD [mitochondrion]. malate dehydrogenase (reversible) (No1), encoded by C5DDI2_LACTC.
- isocitrate + NADP(+) -> pmet_r_2131 in the mitochondrion. isocitrate dehydrogenase (arm), encoded by C5E3B7_LACTC or C5DFE6_LACTC.
- 4.7646e-06 prot_C5E3B7 [cytoplasm] + pmet_r_2131 [mitochondrion] -> 2-oxoglutarate [mitochondrion] + CO2 [mitochondrion] + NADPH [mitochondrion]. isocitrate dehydrogenase (No1), encoded by C5E3B7_LACTC.
- 4.7646e-06 prot_C5DFE6 [cytoplasm] + pmet_r_2131 [mitochondrion] -> 2-oxoglutarate [mitochondrion] + CO2 [mitochondrion] + NADPH [mitochondrion]. isocitrate dehydrogenase (No2), encoded by C5DFE6_LACTC.
- isocitrate -> pmet_r_0280_REV in the mitochondrion. cis-aconitate(3-) to isocitrate (reversible) (arm), encoded by C5DGA3_LACTC or C5DKC8_LACTC.
- 1.382e-10 prot_C5DGA3 [cytoplasm] + pmet_r_0280_REV [mitochondrion] -> cis-aconitate [mitochondrion] + H2O [mitochondrion]. cis-aconitate(3-) to isocitrate (reversible) (No1), encoded by C5DGA3_LACTC.
- cis-aconitate + H2O -> pmet_r_0302_REV in the mitochondrion. citrate to cis-aconitate(3-) (reversible) (arm), encoded by C5DGA3_LACTC or C5DKC8_LACTC.
- 1.382e-10 prot_C5DGA3 [cytoplasm] + pmet_r_0302_REV [mitochondrion] -> citrate [mitochondrion]. citrate to cis-aconitate(3-) (reversible) (No1), encoded by C5DGA3_LACTC.
- 1.382e-10 prot_C5DKC8 [cytoplasm] + pmet_r_0302_REV [mitochondrion] -> citrate [mitochondrion]. citrate to cis-aconitate(3-) (reversible) (No2), encoded by C5DKC8_LACTC.
- 1.382e-10 prot_C5DKC8 [cytoplasm] + pmet_r_0280_REV [mitochondrion] -> cis-aconitate [mitochondrion] + H2O [mitochondrion]. cis-aconitate(3-) to isocitrate (reversible) (No2), encoded by C5DKC8_LACTC.
- pmet_r_0280 [mitochondrion] + 1.382e-10 prot_C5DKC8 [cytoplasm] -> isocitrate [mitochondrion]. cis-aconitate(3-) to isocitrate (No2), encoded by C5DKC8_LACTC.
- 1.382e-10 prot_C5DKC8 [cytoplasm] + pmet_r_0302 [mitochondrion] -> cis-aconitate [mitochondrion] + H2O [mitochondrion]. citrate to cis-aconitate(3-) (No2), encoded by C5DKC8_LACTC.
- acetate [nucleus] + ATP [nucleus] + CoA [nucleus] + 4.1708e-06 prot_C5DMS2 [cytoplasm] -> acetyl-CoA [nucleus] + AMP [nucleus] + diphosphate [nucleus]. acetyl-CoA synthetase nuclear (No1), encoded by C5DMS2_LACTC.
- 2-methylbutanal + H+ + NADH -> pmet_r_0166 in the cytoplasm. aldehyde dehydrogenase (2-methylbutanol, NAD) (arm), encoded by C5DB81_LACTC or C5DNB7_LACTC or C5DB81_LACTC or C5DGI5_LACTC or C5DNB7_LACTC or C5E209_LACTC.
- pmet_r_0166 + 8.0515e-06 prot_C5DB81 -> 2-methylbutanol + NAD in the cytoplasm. aldehyde dehydrogenase (2-methylbutanol, NAD) (No1), encoded by C5DB81_LACTC.
- pmet_r_0166 + 8.0515e-06 prot_C5DNB7 -> 2-methylbutanol + NAD in the cytoplasm. aldehyde dehydrogenase (2-methylbutanol, NAD) (No2), encoded by C5DNB7_LACTC.
- pmet_r_0166 + 8.0515e-06 prot_C5DGI5 -> 2-methylbutanol + NAD in the cytoplasm. aldehyde dehydrogenase (2-methylbutanol, NAD) (No3), encoded by C5DB81_LACTC.
- pmet_r_0166 + 8.0515e-06 prot_C5E209 -> 2-methylbutanol + NAD in the cytoplasm. aldehyde dehydrogenase (2-methylbutanol, NAD) (No4), encoded by C5DGI5_LACTC.
- H+ + NADH + phenylacetaldehyde -> pmet_r_0169 in the cytoplasm. aldehyde dehydrogenase (2-phenylethanol, NAD) (arm), encoded by C5DB81_LACTC or C5DNB7_LACTC or C5DB81_LACTC or C5DGI5_LACTC or C5DNB7_LACTC or C5E209_LACTC.
- 8.0515e-06 prot_C5DB81 + pmet_r_0169 -> 2-phenylethanol + NAD in the cytoplasm. aldehyde dehydrogenase (2-phenylethanol, NAD) (No1), encoded by C5DB81_LACTC.
- 8.0515e-06 prot_C5DNB7 + pmet_r_0169 -> 2-phenylethanol + NAD in the cytoplasm. aldehyde dehydrogenase (2-phenylethanol, NAD) (No2), encoded by C5DNB7_LACTC.
- 8.0515e-06 prot_C5DGI5 + pmet_r_0169 -> 2-phenylethanol + NAD in the cytoplasm. aldehyde dehydrogenase (2-phenylethanol, NAD) (No3), encoded by C5DB81_LACTC.
- 8.0515e-06 prot_C5E209 + pmet_r_0169 -> 2-phenylethanol + NAD in the cytoplasm. aldehyde dehydrogenase (2-phenylethanol, NAD) (No4), encoded by C5DGI5_LACTC.
- 3-methylbutanal + H+ + NADH -> pmet_r_0179 in the cytoplasm. aldehyde dehydrogenase (isoamyl alcohol, NAD) (arm), encoded by C5DB81_LACTC or C5DNB7_LACTC or C5DB81_LACTC or C5DGI5_LACTC or C5DNB7_LACTC or C5E209_LACTC.
- 8.0515e-06 prot_C5DB81 + pmet_r_0179 -> isoamylol + NAD in the cytoplasm. aldehyde dehydrogenase (isoamyl alcohol, NAD) (No1), encoded by C5DB81_LACTC.
- 8.0515e-06 prot_C5DNB7 + pmet_r_0179 -> isoamylol + NAD in the cytoplasm. aldehyde dehydrogenase (isoamyl alcohol, NAD) (No2), encoded by C5DNB7_LACTC.
- 8.0515e-06 prot_C5DGI5 + pmet_r_0179 -> isoamylol + NAD in the cytoplasm. aldehyde dehydrogenase (isoamyl alcohol, NAD) (No3), encoded by C5DB81_LACTC.
- 8.0515e-06 prot_C5E209 + pmet_r_0179 -> isoamylol + NAD in the cytoplasm. aldehyde dehydrogenase (isoamyl alcohol, NAD) (No4), encoded by C5DGI5_LACTC.
- H+ + isobutyraldehyde + NADH -> pmet_r_0182 in the cytoplasm. aldehyde dehydrogenase (isobutyl alcohol, NAD) (arm), encoded by C5DB81_LACTC or C5DNB7_LACTC or C5DB81_LACTC or C5DGI5_LACTC or C5DNB7_LACTC or C5E209_LACTC.
- 8.0515e-06 prot_C5DB81 + pmet_r_0182 -> isobutanol + NAD in the cytoplasm. aldehyde dehydrogenase (isobutyl alcohol, NAD) (No1), encoded by C5DB81_LACTC.
- 8.0515e-06 prot_C5DNB7 + pmet_r_0182 -> isobutanol + NAD in the cytoplasm. aldehyde dehydrogenase (isobutyl alcohol, NAD) (No2), encoded by C5DNB7_LACTC.
- 8.0515e-06 prot_C5DGI5 + pmet_r_0182 -> isobutanol + NAD in the cytoplasm. aldehyde dehydrogenase (isobutyl alcohol, NAD) (No3), encoded by C5DB81_LACTC.
- 8.0515e-06 prot_C5E209 + pmet_r_0182 -> isobutanol + NAD in the cytoplasm. aldehyde dehydrogenase (isobutyl alcohol, NAD) (No4), encoded by C5DGI5_LACTC.
- H+ + indol-3-ylacetaldehyde + NADH -> pmet_r_0186 in the cytoplasm. aldehyde dehydrogenase (tryptophol, NAD) (arm), encoded by C5DB81_LACTC or C5DNB7_LACTC or C5DB81_LACTC or C5DGI5_LACTC or C5DNB7_LACTC or C5E209_LACTC.
- 8.0515e-06 prot_C5DB81 + pmet_r_0186 -> NAD + tryptophol in the cytoplasm. aldehyde dehydrogenase (tryptophol, NAD) (No1), encoded by C5DB81_LACTC.
- 8.0515e-06 prot_C5DNB7 + pmet_r_0186 -> NAD + tryptophol in the cytoplasm. aldehyde dehydrogenase (tryptophol, NAD) (No2), encoded by C5DNB7_LACTC.
- 8.0515e-06 prot_C5DGI5 + pmet_r_0186 -> NAD + tryptophol in the cytoplasm. aldehyde dehydrogenase (tryptophol, NAD) (No3), encoded by C5DB81_LACTC.
- 8.0515e-06 prot_C5E209 + pmet_r_0186 -> NAD + tryptophol in the cytoplasm. aldehyde dehydrogenase (tryptophol, NAD) (No4), encoded by C5DGI5_LACTC.
- 2 hydrogen peroxide + 2.2222e-09 prot_C5DLD8 -> 2 H2O + oxygen in the cytoplasm. catalase (No1), encoded by C5DLD8_LACTC.
- 2 hydrogen peroxide [peroxisome] + 1.2346e-07 prot_C5DID4 [cytoplasm] -> 2 H2O [peroxisome] + oxygen [peroxisome]. catalase (No1), encoded by C5DID4_LACTC.
- ATP + D-fructose -> pmet_r_0533 in the cytoplasm. hexokinase (D-fructose:ATP) (arm), encoded by C5DFN3_LACTC or C5DLG0_LACTC.
- pmet_r_0533 + 4.9781e-06 prot_C5DFN3 -> ADP + D-fructose 6-phosphate + H+ in the cytoplasm. hexokinase (D-fructose:ATP) (No1), encoded by C5DFN3_LACTC.
- pmet_r_0533 + 4.9781e-06 prot_C5DLG0 -> ADP + D-fructose 6-phosphate + H+ in the cytoplasm. hexokinase (D-fructose:ATP) (No2), encoded by C5DLG0_LACTC.
- ATP + D-glucose -> pmet_r_0534 in the cytoplasm. hexokinase (D-glucose:ATP) (arm), encoded by C5DFN3_LACTC or C5DK21_LACTC or C5DLG0_LACTC.
- 4.9781e-06 prot_C5DFN3 + pmet_r_0534 -> ADP + D-glucose 6-phosphate + H+ in the cytoplasm. hexokinase (D-glucose:ATP) (No1), encoded by C5DFN3_LACTC.
- pmet_r_0534 + 4.9781e-06 prot_C5DK21 -> ADP + D-glucose 6-phosphate + H+ in the cytoplasm. hexokinase (D-glucose:ATP) (No2), encoded by C5DK21_LACTC.
- 4.9781e-06 prot_C5DLG0 + pmet_r_0534 -> ADP + D-glucose 6-phosphate + H+ in the cytoplasm. hexokinase (D-glucose:ATP) (No3), encoded by C5DLG0_LACTC.
- ATP + D-mannose -> pmet_r_0535 in the cytoplasm. hexokinase (D-mannose:ATP) (arm), encoded by C5DFN3_LACTC or C5DLG0_LACTC.
- 4.9781e-06 prot_C5DFN3 + pmet_r_0535 -> ADP + D-mannose 6-phosphate + H+ in the cytoplasm. hexokinase (D-mannose:ATP) (No1), encoded by C5DFN3_LACTC.
- 4.9781e-06 prot_C5DLG0 + pmet_r_0535 -> ADP + D-mannose 6-phosphate + H+ in the cytoplasm. hexokinase (D-mannose:ATP) (No2), encoded by C5DLG0_LACTC.
- isocitrate + NADP(+) -> pmet_r_0661 in the peroxisome. isocitrate dehydrogenase (NADP+), peroxisomal (arm), encoded by C5E3B7_LACTC or C5DFE6_LACTC.
- 4.7646e-06 prot_C5E3B7 [cytoplasm] + pmet_r_0661 [peroxisome] -> 2-oxoglutarate [peroxisome] + CO2 [peroxisome] + NADPH [peroxisome]. isocitrate dehydrogenase (NADP+), peroxisomal (No1), encoded by C5E3B7_LACTC.
- 4.7646e-06 prot_C5DFE6 [cytoplasm] + pmet_r_0661 [peroxisome] -> 2-oxoglutarate [peroxisome] + CO2 [peroxisome] + NADPH [peroxisome]. isocitrate dehydrogenase (NADP+), peroxisomal (No2), encoded by C5DFE6_LACTC.
- L-threonine [mitochondrion] + 9.6787e-07 prot_C5DCQ0 [cytoplasm] -> 2-oxobutanoate [mitochondrion] + ammonium [mitochondrion]. L-threonine deaminase (No1), encoded by C5DCQ0_LACTC.
- 5,10-methenyl-THF [mitochondrion] + H2O [mitochondrion] + 3.0899e-07 prot_C5DBI9 [cytoplasm] + 3.0899e-07 prot_C5DEC3 [cytoplasm] + 3.0899e-07 prot_C5DFY8 [cytoplasm] + 3.0899e-07 prot_C5E278 [cytoplasm] -> 5-formyltetrahydrofolic acid [mitochondrion] + H+ [mitochondrion]. tetrahydrofolate aminomethyltransferase (No1), encoded by C5DFY8_LACTC and C5DEC3_LACTC and C5DBI9_LACTC and C5E278_LACTC.
- glyoxylate + L-alanine -> L-glycine + pyruvate in the cytoplasm. alanine glyoxylate aminotransferase (EC 2.6.1.44), encoded by C5DNN3_LACTC.
- isocitrate -> glyoxylate + succinate in the cytoplasm. isocitrate lyase (EC 4.1.3.1, 4.1.3.30), encoded by C5DBQ2_LACTC.
- citrate -> pmet_r_0303 in the cytoplasm. citrate to cis-aconitate(3-), cytoplasmic (arm), encoded by C5DGA3_LACTC or C5DKC8_LACTC.
- 1.382e-10 prot_C5DGA3 + pmet_r_0303 -> cis-aconitate + H2O in the cytoplasm. citrate to cis-aconitate(3-), cytoplasmic (No1), encoded by C5DGA3_LACTC.
- cis-aconitate + H2O -> pmet_r_2305 in the cytoplasm. cis-aconitate(3-) to isocitrate (arm), encoded by C5DGA3_LACTC or C5DKC8_LACTC.
- 1.382e-10 prot_C5DGA3 + pmet_r_2305 -> isocitrate in the cytoplasm. cis-aconitate(3-) to isocitrate (No1), encoded by C5DGA3_LACTC.
- isocitrate -> pmet_r_2305_REV in the cytoplasm. cis-aconitate(3-) to isocitrate (reversible) (arm), encoded by C5DGA3_LACTC or C5DKC8_LACTC.
- 1.382e-10 prot_C5DGA3 + pmet_r_2305_REV -> cis-aconitate + H2O in the cytoplasm. cis-aconitate(3-) to isocitrate (reversible) (No1), encoded by C5DGA3_LACTC.
- cis-aconitate + H2O -> pmet_r_0303_REV in the cytoplasm. citrate to cis-aconitate(3-), cytoplasmic (reversible) (arm), encoded by C5DGA3_LACTC or C5DKC8_LACTC.
- 1.382e-10 prot_C5DGA3 + pmet_r_0303_REV -> citrate in the cytoplasm. citrate to cis-aconitate(3-), cytoplasmic (reversible) (No1), encoded by C5DGA3_LACTC.
- 1.382e-10 prot_C5DKC8 + pmet_r_0303_REV -> citrate in the cytoplasm. citrate to cis-aconitate(3-), cytoplasmic (reversible) (No2), encoded by C5DKC8_LACTC.
- 1.382e-10 prot_C5DKC8 + pmet_r_2305_REV -> cis-aconitate + H2O in the cytoplasm. cis-aconitate(3-) to isocitrate (reversible) (No2), encoded by C5DKC8_LACTC.
- 1.382e-10 prot_C5DKC8 + pmet_r_2305 -> isocitrate in the cytoplasm. cis-aconitate(3-) to isocitrate (No2), encoded by C5DKC8_LACTC.
- 1.382e-10 prot_C5DKC8 + pmet_r_0303 -> cis-aconitate + H2O in the cytoplasm. citrate to cis-aconitate(3-), cytoplasmic (No2), encoded by C5DKC8_LACTC.
- formaldehyde + glutathione + NAD + 3.1458e-06 prot_C5E209 -> H+ + NADH + S-formylglutathione in the cytoplasm. formaldehyde dehydrogenase (No1), encoded by C5E209_LACTC.
- H2O + S-formylglutathione + 2.3946e-06 prot_C5E375 -> formate + glutathione + H+ in the cytoplasm. S-formylglutathione hydralase (No1), encoded by C5E375_LACTC.
- formate + glutathione + H+ + 2.3946e-06 prot_C5E375 -> H2O + S-formylglutathione in the cytoplasm. S-formylglutathione hydralase (reversible) (No1), encoded by C5E375_LACTC.
- ATP [mitochondrion] + CoA [mitochondrion] + itaconate [mitochondrion] + 4.7241e-06 prot_C5DLP8 [cytoplasm] + 4.7241e-06 prot_C5E1Z5 [cytoplasm] -> ADP [mitochondrion] + itaconyl-CoA [mitochondrion] + phosphate [mitochondrion]. itaconate-CoA ligase (ADP-forming) (No1), encoded by C5E1Z5_LACTC and C5DLP8_LACTC.
- ADP [mitochondrion] + itaconyl-CoA [mitochondrion] + phosphate [mitochondrion] + 1.2626e-05 prot_C5DLP8 [cytoplasm] + 1.2626e-05 prot_C5E1Z5 [cytoplasm] -> ATP [mitochondrion] + CoA [mitochondrion] + itaconate [mitochondrion]. itaconate-CoA ligase (ADP-forming) (reversible) (No1), encoded by C5E1Z5_LACTC and C5DLP8_LACTC.